# Nitrotoluene degradation - Pseudomonas solani Sm006
KEGG pathway psoa00633
Organism: Pseudomonas solani Sm006 (Prokaryotes > Bacteria > other Gammaproteobacteria > Pseudomonas)
Projected from a reference pathway through KEGG orthologs, so not all of it need apply to this organism.
Class: Metabolism > Xenobiotics biodegradation and metabolism

Reactions
- Trinitrotoluene => 4-Hydroxylamino-2,6-dinitrotoluene. Trinitrotoluene + 2 NADPH + 2 H+ <=> 4-Hydroxylamino-2,6-dinitrotoluene + 2 NADP+ + H2O (R08014, EC 1.-.-.-). Catalysed by N-ethylmaleimide reductase: PSm6_09140.
- Trinitrotoluene => 4-Hydroxylamino-2,6-dinitrotoluene. Trinitrotoluene + 2 NADH + 2 H+ <=> 4-Hydroxylamino-2,6-dinitrotoluene + 2 NAD+ + H2O (R08017, EC 1.-.-.-). Catalysed by N-ethylmaleimide reductase: PSm6_09140.
- Trinitrotoluene => 2-Hydroxylamino-4,6-dinitrotoluene. Trinitrotoluene + 2 NADH + 2 H+ <=> 2-Hydroxylamino-4,6-dinitrotoluene + 2 NAD+ + H2O (R08042, EC 1.-.-.-). Catalysed by N-ethylmaleimide reductase: PSm6_09140.
